Protein translocation > chloroplast > inner envelope TIC translocation system > TOC-TIC interconnecting protein (Tic236)
Ananas comosus, MapMan bin assignment (PLAZA 5.0)

Identifier: 23.1.3.7
Parent bin: Protein translocation > chloroplast > inner envelope TIC translocation system

Genes assigned to this bin (1):
- Aco014334
